Tp7g02380 targets
Thellungiella parvula, PlantRegMap

Method: promoter motif matches that lie in conserved elements or pass the FunTFBS conservation filter

Targets with a functional binding site (FunTFBS) (17):
Tp4g13630, Tp5g02810, Tp5g23970, Tp7g32950, Tp1g26240, Tp1g04240, Tp4g17700, Tp1g25180, Tp7g24750, Tp5g26940, Tp1g19230, Tp6g05370, Tp3g11250, Tp5g01220, Tp3g20140, Tp2g12170, Tp3g08990

Targets with a motif in a conserved element (72):
Tp1g24720, Tp5g10590, Tp2g19100, Tp7g16080, Tp1g00070, Tp2g19700, Tp5g07940, Tp2g25430, Tp2g02920, Tp7g22450, Tp4g20920, Tp7g31010, Tp1g40340, Tp5g15550, Tp4g24820, Tp1g33560, Tp5g05320, Tp6g24570, Tp5g09370, Tp2g10580, Tp5g04250, Tp7g00530, Tp6g25660, Tp3g08590, Tp3g09380,
Tp1g20910, Tp1g00860, Tp1g10180, Tp3g19620, Tp5g26650, Tp3g01280, Tp1g08340, Tp3g12360, Tp1g01130, Tp6g39210, Tp6g34360, Tp2g21680, Tp2g30500, Tp4g21890, Tp4g16230, Tp3g12860, Tp7g20520, Tp1g33630, Tp3g16510, Tp7g23220, Tp6g15180, Tp6g26930, Tp4g14600, Tp6g19360, Tp2g25690,
Tp4g01330, Tp6g40440, Tp7g01920, Tp2g04560, Tp2g02970, Tp3g06010, Tp6g36420, Tp2g22880, Tp6g03240, Tp6g37910, Tp3g17430, Tp6g02410, Tp1g06240, Tp6g35300, Tp6g34180, Tp3g22230, Tp4g00550, Tp4g02550, Tp7g32590, Tp6g40980, Tp5g22810, Tp1g12740
